Organism: Haloplanus salinarum. Proteins placed by automatic annotation (unreviewed entries).

Sub-pathway: glycine from L-serine
Step 1 of 1: glycine hydroxymethyltransferase (EC 2.1.2.1). Genes: glyA (EI982_11970, A0A6B9F7J9), glyA (EI982_16550, A0A6B9FHJ0)
  (6R)-5,10-methylene-5,6,7,8-tetrahydrofolate + glycine + H2O = (6S)-5,6,7,8-tetrahydrofolate + L-serine [RHEA:15481]

Pathway: glycine biosynthesis (amino-acid biosynthesis) in Haloplanus salinarum.
